Homocysteine biosynthesis

Organism: Phaseolus vulgaris
Source: Plant Reactome R-PVU-1119450; GO: obsolete homocysteine biosynthetic process (GO:0071268)

Inferred computationally, by protein orthology, from the curated rice pathway; names of forms and residue numbers follow that pathway's proteins.

Part of: Amino acid biosynthesis

Steps:

Step 1. Homoserine O-acetyltransferase
Reaction: homoserine + Ac-CoA → O-acetyl-L-homoserine + CoA-SH
Compartment: cytosol
Catalysed by: Homologues of hydrolase (LOC_OS02G47780.1), homoserine O-acetyltransferase activity (EC 2.3.1.31)
Where:
  homoserine = L-homoserine
  Ac-CoA = acetyl-CoA(4-)
  CoA-SH = coenzyme A(4-)
  Homologues of hydrolase (LOC_OS02G47780.1) = any of LOC137808393, PHAVU_002G030900g

Genes (2): LOC137808393, PHAVU_002G030900g